Organism: Kribbella sandramycini. Proteins placed by automatic annotation (unreviewed entries).

Other members. Genes: pafA (HPO96_27770, A0A7Y4L494)

Pathway: protein pupylation (protein modification) in Kribbella sandramycini.
